L-lysine biosynthesis via DAP pathway in Yersinia pseudotuberculosis IP 32953

Class: Amino-acid biosynthesis. Proteins placed by automatic annotation (unreviewed entries).

Sub-pathway: (S)-tetrahydrodipicolinate from L-aspartate
Step 1 of 4: aspartate kinase (EC 2.7.2.4). Genes: lysC (YPTB3650, Q664W8)
  L-aspartate + ATP = 4-phospho-L-aspartate + ADP [RHEA:23776]
Step 1 of 4: aspartate kinase (EC 2.7.2.4); homoserine dehydrogenase (EC 1.1.1.3). Genes: thrA (YPTB0602, Q66ET9), metM (YPTB0106, Q66G76)
  L-aspartate + ATP = 4-phospho-L-aspartate + ADP [RHEA:23776]
  L-homoserine + NADP(+) = L-aspartate 4-semialdehyde + NADPH + H(+) [RHEA:15761]
  L-homoserine + NAD(+) = L-aspartate 4-semialdehyde + NADH + H(+) [RHEA:15757]
Step 2 of 4: aspartate-semialdehyde dehydrogenase (EC 1.2.1.11). Genes: asd (YPTB3790, Q664H9)
  L-aspartate 4-semialdehyde + phosphate + NADP(+) = 4-phospho-L-aspartate + NADPH + H(+) [RHEA:24284]

Sub-pathway: L-lysine from DL-2,6-diaminopimelate
Step 1 of 1: diaminopimelate decarboxylase (EC 4.1.1.20). Genes: lysA (YPTB3045, Q667E8)
  meso-2,6-diaminopimelate + H(+) = L-lysine + CO2 [RHEA:15101]

Sub-pathway: LL-2,6-diaminopimelate from (S)-tetrahydrodipicolinate (succinylase route)
Step 2 of 3: succinyldiaminopimelate transaminase (EC 2.6.1.17); acetylornithine transaminase (EC 2.6.1.11). Genes: argD (YPTB3731, Q664N8)
  N-succinyl-(2S,6S)-2,6-diaminopimelate + 2-oxoglutarate = (S)-2-succinylamino-6-oxoheptanedioate + L-glutamate [RHEA:11960]
  N(2)-acetyl-L-ornithine + 2-oxoglutarate = N-acetyl-L-glutamate 5-semialdehyde + L-glutamate [RHEA:18049]
